# Nitrogen metabolism - Opisthocomus hoazin (hoatzin)
KEGG pathway oha00910
Organism: Opisthocomus hoazin (hoatzin) (Eukaryotes > Animals > Birds > other Neoaves)
Derived from the reference map by orthology, which does not show that the pathway is active here.
Class: Metabolism > Energy metabolism

[Reactions]
* Ammonia => Carbamoyl phosphate. 2 ATP + Ammonia + CO2 + H2O <=> 2 ADP + Orthophosphate + Carbamoyl phosphate (R00149, EC 6.3.4.16). Catalysed by carbamoyl-phosphate synthase (ammonia): CPS1 (104338581).
* Ammonia => L-Glutamine. ATP + L-Glutamate + Ammonia <=> ADP + Orthophosphate + L-Glutamine (R00253, EC 6.3.1.2). Catalysed by glutamine synthetase: GLUL (104333705), 104335648.
* L-Glutamate <=> Ammonia. L-Glutamate + NAD+ + H2O <=> 2-Oxoglutarate + Ammonia + NADH + H+ (R00243, EC 1.4.1.3). Catalysed by glutamate dehydrogenase (NAD(P)+): 104336760, GLUD1 (104338472).
* L-Glutamate <=> Ammonia. L-Glutamate + NADP+ + H2O <=> 2-Oxoglutarate + Ammonia + NADPH + H+ (R00248, EC 1.4.1.3). Catalysed by glutamate dehydrogenase (NAD(P)+): 104336760, GLUD1.
* CO2 => HCO3-. HCO3- + H+ <=> CO2 + H2O (R10092, EC 4.2.1.1). Catalysed by carbonic anhydrase: CA5A (104329374), CA8 (104332332), 104335058, CA6 (104336074), CA12 (104337402), CA9 (104337736), CA7 (104338256), 104339443, 104339444, 104339445; carbonic anhydrase 2: CA2 (104339442); carbonic anhydrase 4: CA4 (104329424).
